A KEGG organism pathway
Organism: Corynebacterium deserti (Prokaryotes > Bacteria > Actinomycetota > Corynebacterium)
Genes are placed on KEGG's reference pathway by orthology. The organism may not use every step.

[Genes]
secD (CDES_08280): preprotein translocase subunit SecD [K03072]
secF (CDES_08275): preprotein translocase subunit SecF [K03074]
secE (CDES_02555): preprotein translocase subunit SecE [K03073]
CDES_07910: putative membrane protein [K03075]
secY (CDES_02900): Protein translocase subunit SecY [K03076]
CDES_08285: hypothetical protein [K03210]
CDES_13285: Membrane protein insertase [K03217]
CDES_14155: inner membrane protein translocase [K03217]
secA1 (CDES_03835): Protein translocase subunit SecA 1 [K03070; EC 7.4.2.8]
secA2 (CDES_06980): Protein translocase subunit SecA 2 [K03070; EC 7.4.2.8]
CDES_09300: hypothetical protein [K03110]
ffh (CDES_09275): Signal recognition particle protein [K03106; EC 3.6.5.4]
CDES_07200: hypothetical protein [K03116]
CDES_13820: hypothetical protein [K03116]
tatB (CDES_05430): Sec-independent protein translocase protein TatB [K03117]
tatC (CDES_07195): Sec-independent protein translocase protein TatC [K03118]

This pathway is Bacterial secretion system - Corynebacterium deserti.
KEGG pathway cdx03070
Class: Environmental Information Processing > Membrane transport
